# Nicotine addiction - Theropithecus gelada (gelada)
KEGG pathway tge05033
Organism: Theropithecus gelada (gelada) (Eukaryotes > Animals > Mammals > Primates)
Genes are placed on KEGG's reference pathway by orthology. The organism may not use every step.
Class: Human Diseases > Substance dependence

Interactions and regulation (reference wiring, genes placed by orthology)
Acetylcholine activates CHRNA6.
Nicotine binds CHRNA6.
4-Aminobutanoate activates GABRA3 group (GABRA3, GABRA4, GABRA2, GABRA6, GABRA1, GABRA5, GABRB1, GABRB2, GABRB3, GABRG1, GABRG2, GABRG3, GABRD, GABRE, GABRQ, GABRP, GABRR3, GABRR1, GABRR2).
Acetylcholine activates CHRNA4/CHRNB2.
Nicotine binds CHRNA4/CHRNB2.
Acetylcholine activates CHRNA7.
Nicotine activates CHRNA7.
L-Glutamate activates GRIN1 group (GRIN1, GRIN2A, GRIN2B, GRIN2C, GRIN2D, GRIN3A, GRIN3B) and GRIA1 group (GRIA1, GRIA2, GRIA3, GRIA4).

Genes
CACNA1A (112612428): voltage-dependent P/Q-type calcium channel subunit alpha-1A isoform X1 [K04344]
CHRNA4 (112633284): nicotinic acetylcholine receptor alpha-4 [K04806]
CHRNA6 (112630360): nicotinic acetylcholine receptor alpha-6 [K04808]
CHRNA7 (112627602): neuronal acetylcholine receptor subunit alpha-7 isoform X1 [K04809]
CHRNB2 (112618218): nicotinic acetylcholine receptor beta-2 [K04813]
CACNA1B (112607972): LOW QUALITY PROTEIN: voltage-dependent N-type calcium channel subunit alpha-1B [K04849]
GABRA3 (112615693): gamma-aminobutyric acid receptor subunit alpha-3 [K05175]
GABRA4 (112624580): gamma-aminobutyric acid receptor subunit alpha-4 isoform X1 [K05175]
GABRA2 (112624668): gamma-aminobutyric acid receptor subunit alpha-2 isoform X1 [K05175]
GABRA6 (112626042): gamma-aminobutyric acid receptor subunit alpha-6 isoform X1 [K05175]
GABRA1 (112626559): gamma-aminobutyric acid receptor subunit alpha-1 [K05175]
GABRA5 (112627608): gamma-aminobutyric acid receptor subunit alpha-5 [K05175]
GABRB1 (112624581): gamma-aminobutyric acid receptor subunit beta-1 isoform X1 [K05181]
GABRB2 (112626085): gamma-aminobutyric acid receptor subunit beta-2 isoform X1 [K05181]
GABRB3 (112627893): gamma-aminobutyric acid receptor subunit beta-3 isoform X1 [K05181]
GABRD (112627607): gamma-aminobutyric acid receptor subunit delta [K05184]
GABRE (112616542): gamma-aminobutyric acid receptor subunit epsilon [K05185]
GABRG1 (112624934): gamma-aminobutyric acid receptor subunit gamma-1 isoform X1 [K05186]
GABRG2 (112626448): gamma-aminobutyric acid receptor subunit gamma-2 isoform X1 [K05186]
GABRG3 (112627721): gamma-aminobutyric acid receptor subunit gamma-3 [K05186]
GABRP (112625994): gamma-aminobutyric acid receptor subunit pi [K05189]
GABRR3 (112619479): gamma-aminobutyric acid receptor subunit rho-3 [K05190]
GABRR1 (112623016): gamma-aminobutyric acid receptor subunit rho-1 isoform X1 [K05190]
GABRR2 (112623380): gamma-aminobutyric acid receptor subunit rho-2 isoform X1 [K05190]
GABRQ (112615306): gamma-aminobutyric acid receptor subunit theta [K05192]
GRIA1 (112626327): glutamate receptor 1 [K05197]
GRIA2 (112624741): glutamate receptor 2 [K05198]
GRIA3 (112616360): glutamate receptor 3 [K05199]
GRIA4 (112606767): glutamate receptor 4 [K05200]
GRIN1 (112608539): glutamate receptor ionotropic, NMDA 1 [K05208]
GRIN2A (112614685): glutamate receptor ionotropic, NMDA 2A isoform X1 [K05209]
GRIN2B (112634692): glutamate receptor ionotropic, NMDA 2B [K05210]
GRIN2C (112609260): glutamate receptor ionotropic, NMDA 2C [K05211]
GRIN2D (112612853): glutamate receptor ionotropic, NMDA 2D [K05212]
GRIN3A (112608620): glutamate receptor ionotropic, NMDA 3A [K05213]
GRIN3B (112612290): glutamate receptor ionotropic, NMDA 3B [K05214]
SLC17A6 (112606457): MFS transporter, ACS family, solute carrier family 17 (sodium-dependent inorganic phosphate cotransporter), member 6/7/8 [K12302]
SLC17A7 (112612497): MFS transporter, ACS family, solute carrier family 17 (sodium-dependent inorganic phosphate cotransporter), member 6/7/8 [K12302]
SLC17A8 (112635065): MFS transporter, ACS family, solute carrier family 17 (sodium-dependent inorganic phosphate cotransporter), member 6/7/8 [K12302]
SLC32A1 (112633258): vesicular inhibitory amino acid transporter [K15015]
